A KEGG organism pathway
Organism: Desmodus rotundus (common vampire bat) (Eukaryotes > Animals > Mammals > Chiroptera)
Genes are placed on KEGG's reference pathway by orthology. The organism may not use every step.

[Genes]
ATP4A (112320122): potassium-transporting ATPase alpha chain 1 [K01542; EC 7.2.2.19]
ATP4B (112321536): potassium-transporting ATPase subunit beta [K01543; EC 7.2.2.19]
ATP6V1A (112320533): V-type proton ATPase catalytic subunit A [K02145; EC 7.1.2.2]
ATP6V0D1 (112300822): V-type proton ATPase subunit d 1 [K02146]
ATP6V0D2 (112320856): V-type proton ATPase subunit d 2 [K02146]
ATP6V1B1 (112297842): V-type proton ATPase subunit B, kidney isoform isoform X1 [K02147]
ATP6V1B2 (112305088): V-type proton ATPase subunit B, brain isoform [K02147]
ATP6V1C2 (112297717): V-type proton ATPase subunit C 2 isoform X1 [K02148]
ATP6V1C1 (112315457): V-type proton ATPase subunit C 1 [K02148]
ATP6V1D (112311894): LOW QUALITY PROTEIN: V-type proton ATPase subunit D [K02149]
ATP6V1E2 (112298088): V-type proton ATPase subunit E 2 [K02150]
ATP6V1E1 (112311685): V-type proton ATPase subunit E 1 [K02150]
ATP6V1F (112299881): V-type proton ATPase subunit F [K02151]
ATP6V1G2 (112302070): V-type proton ATPase subunit G 2 [K02152]
ATP6V1G1 (112306428): V-type proton ATPase subunit G 1 [K02152]
ATP6V1G3 (112318916): V-type proton ATPase subunit G 3 [K02152]
112308345: V-type proton ATPase subunit e 2 [K02153]
ATP6V0E2 (112308346): V-type proton ATPase subunit e 2 [K02153]
ATP6V0E1 (112319542): V-type proton ATPase subunit e 1 [K02153]
ATP6V0A1 (112298564): V-type proton ATPase 116 kDa subunit a isoform X1 [K02154]
ATP6V0A4 (112299776): V-type proton ATPase 116 kDa subunit a isoform X1 [K02154]
ATP6V0A2 (112310801): V-type proton ATPase 116 kDa subunit a isoform X1 [K02154]
TCIRG1 (112317092): V-type proton ATPase 116 kDa subunit a [K02154]
ATP6V0C (112298316): V-type proton ATPase 16 kDa proteolipid subunit [K02155]
SLC4A1 (112298769): band 3 anion transport protein [K06573]
SLC12A7 (112321002): solute carrier family 12 member 7 isoform X1 [K13627]
CA2 (112320764): carbonic anhydrase 2 [K18245; EC 4.2.1.1]

This pathway is Collecting duct acid secretion - Desmodus rotundus (common vampire bat).
KEGG pathway dro04966
Class: Organismal Systems > Excretory system
